AMP biosynthesis via de novo pathway in Anopheles minimus

Class: Purine metabolism. Proteins placed by automatic annotation (unreviewed entries).

Sub-pathway: AMP from IMP
Step 1 of 2: adenylosuccinate synthase (EC 6.3.4.4). Genes: AMIN003871 (A0A182W0L2)
  IMP + L-aspartate + GTP = N(6)-(1,2-dicarboxyethyl)-AMP + GDP + phosphate + 2 H(+) [RHEA:15753]
Step 2 of 2: adenylosuccinate lyase (EC 4.3.2.2). Genes: AMIN004676 (A0A182W2W6)
  (2S)-2-[5-amino-1-(5-phospho-beta-D-ribosyl)imidazole-4-carboxamido]succinate = 5-amino-1-(5-phospho-beta-D-ribosyl)imidazole-4-carboxamide + fumarate [RHEA:23920]
  N(6)-(1,2-dicarboxyethyl)-AMP = fumarate + AMP [RHEA:16853]
